Arginine and proline metabolism in Collinsella aerofaciens ERR2230127
Subsystem of AGORA2 Collinsella aerofaciens ERR2230127, a genome-scale metabolic model of Collinsella aerofaciens ERR2230127, version 2.01. It holds 16 reactions and 20 genes.

1. 5-deoxyadenosine nuclosidase (5DOAN)
   5-Deoxyadenosine + Water => 5-deoxyribose + Adenine  (cytosol)

2. acetylornithine transaminase (ACOTA), EC 2.6.1.11
   N(2)-acetyl-L-ornithine + 2-Oxoglutarate <=> 2-acetamido-5-oxopentanoate + L-glutamate  (cytosol)
   Genes: ERR2230127.contigs.RAST.CDS.1197

3. glutamate 5-kinase (GLU5K), EC 2.7.2.11
   ATP + L-glutamate => ADP + L-Glutamate 5-phosphate  (cytosol)
   Genes: ERR2230127.contigs.RAST.CDS.1754

4. Glutamate-5-semialdehyde dehydrogenase, reversible (G5SDr), EC 1.2.1.41
   L-Glutamate 5-phosphate + proton + Nicotinamide adenine dinucleotide phosphate - reduced <=> L-Glutamate 5-semialdehyde + Nicotinamide adenine dinucleotide phosphate + hydrogenphosphate  (cytosol)
   Genes: ERR2230127.contigs.RAST.CDS.1756

5. ornithine transacetylase (ORNTAC), EC 2.3.1.35
   N(2)-acetyl-L-ornithine + L-glutamate <=> N-acetyl-L-glutamate(2-) + Ornithine  (cytosol)
   Genes: ERR2230127.contigs.RAST.CDS.1199

6. acetylglutamate kinase (ACGK), EC 2.7.2.8
   N-acetyl-L-glutamate(2-) + ATP => N-acetyl-L-gamma-glutamyl phosphate(3-) + ADP  (cytosol)
   Genes: ERR2230127.contigs.RAST.CDS.1198

7. ornithine cyclodeaminase (ORNCD), EC 4.3.1.12
   Ornithine => Ammonium + L-proline  (cytosol)
   Genes: ERR2230127.contigs.RAST.CDS.427

8. L-ProlineNADP+ 5-oxidoreductase (P5CRyr), EC 1.5.1.2
   Nicotinamide adenine dinucleotide phosphate + L-proline <=> 1-Pyrroline-5-carboxylate + 2 proton + Nicotinamide adenine dinucleotide phosphate - reduced  (cytosol)
   Genes: ERR2230127.contigs.RAST.CDS.1548

9. L-ProlineNAD+ 5-Oxidoreductase (PRO1x), EC 1.5.1.2, 1.5.99.8
   Nicotinamide adenine dinucleotide + L-proline => 1-Pyrroline-5-carboxylate + 2 proton + Nicotinamide adenine dinucleotide - reduced  (cytosol)
   Genes: ERR2230127.contigs.RAST.CDS.1548

10. Adenosylmethionine Decarboxylase (ADMDC), EC 4.1.1.50
   S-Adenosyl-L-methionine + proton => S-Adenosylmethioninamine + Carbon dioxide  (cytosol)

11. Agmantine deiminase (AGMD), EC 3.5.3.12
   agmatinium(2+) + Water => N-Carbamoylputrescine + Ammonium  (cytosol)
   Genes: ERR2230127.contigs.RAST.CDS.1298

12. Arginine deiminase (ARGDA), EC 3.5.3.6
   L-arginine + Water => L-citrulline + Ammonium  (cytosol)
   Genes: ERR2230127.contigs.RAST.CDS.792 or ERR2230127.contigs.RAST.CDS.790 or ERR2230127.contigs.RAST.CDS.320

13. Carbamate kinase (CBMKr), EC 2.7.2.2
   ATP + Carbon dioxide + Ammonium <=> ADP + Carbamoyl phosphate + 2 proton  (cytosol)
   Genes: ERR2230127.contigs.RAST.CDS.1702

14. L-Erythro-4-Hydroxyglutamate:2-Oxoglutarate Aminotransferase (EHGLAT), EC 2.6.1.1
   2-Oxoglutarate + erythro-4-hydroxy-L-glutamate(1-) => 4-hydroxy-2-oxoglutarate(2-) + L-glutamate  (cytosol)
   Genes: ERR2230127.contigs.RAST.CDS.1442 or ERR2230127.contigs.RAST.CDS.278 or ERR2230127.contigs.RAST.CDS.428 or ERR2230127.contigs.RAST.CDS.384 or ERR2230127.contigs.RAST.CDS.361 or ERR2230127.contigs.RAST.CDS.1766

15. 2-dehydro-3-deoxy-phosphogluconate aldolase (DDPGA), EC 4.1.2.14
   4-hydroxy-2-oxoglutarate(2-) <=> glyoxylate + Pyruvate  (cytosol)
   Genes: ERR2230127.contigs.RAST.CDS.415 and ERR2230127.contigs.RAST.CDS.415

16. methylthioadenosine nucleosidase (MTAN), EC 3.2.2.16
   5-Methylthioadenosine + Water => 5-Methylthio-D-ribose + Adenine  (cytosol)
   Genes: ERR2230127.contigs.RAST.CDS.1276 and ERR2230127.contigs.RAST.CDS.1276

Genes: ERR2230127.contigs.RAST.CDS.1198, ERR2230127.contigs.RAST.CDS.1197, ERR2230127.contigs.RAST.CDS.1298, ERR2230127.contigs.RAST.CDS.792, ERR2230127.contigs.RAST.CDS.790, ERR2230127.contigs.RAST.CDS.320, ERR2230127.contigs.RAST.CDS.1702, ERR2230127.contigs.RAST.CDS.415, ERR2230127.contigs.RAST.CDS.1442, ERR2230127.contigs.RAST.CDS.278, ERR2230127.contigs.RAST.CDS.428, ERR2230127.contigs.RAST.CDS.384, ERR2230127.contigs.RAST.CDS.361, ERR2230127.contigs.RAST.CDS.1766, ERR2230127.contigs.RAST.CDS.1756, ERR2230127.contigs.RAST.CDS.1754, ERR2230127.contigs.RAST.CDS.1276, ERR2230127.contigs.RAST.CDS.427, ERR2230127.contigs.RAST.CDS.1199, ERR2230127.contigs.RAST.CDS.1548